A KEGG organism pathway
Organism: Monosiga brevicollis (Eukaryotes > Protists > other Opisthokonta > Choanoflagellates)
Projected from a reference pathway through KEGG orthologs, so not all of it need apply to this organism.

Reaction sequence 1:
Step 1: 2-Oxoglutarate + Enzyme N6-(lipoyl)lysine => [Dihydrolipoyllysine-residue succinyltransferase] S-succinyldihydrolipoyllysine. 2-Oxoglutarate + Thiamin diphosphate <=> 3-Carboxy-1-hydroxypropyl-ThPP + CO2 (R00621, EC 1.2.4.2). Catalysed by 2-oxoglutarate dehydrogenase E1 component: MONBRDRAFT_39301. Then: 3-Carboxy-1-hydroxypropyl-ThPP + Enzyme N6-(lipoyl)lysine <=> [Dihydrolipoyllysine-residue succinyltransferase] S-succinyldihydrolipoyllysine + Thiamin diphosphate (R03316, EC 1.2.4.2). Catalysed by 2-oxoglutarate dehydrogenase E1 component: MONBRDRAFT_39301. Alternatively: 2-Oxoglutarate + Enzyme N6-(lipoyl)lysine <=> [Dihydrolipoyllysine-residue succinyltransferase] S-succinyldihydrolipoyllysine + CO2 (R01700, EC 1.2.4.2). Catalysed by 2-oxoglutarate dehydrogenase E1 component: MONBRDRAFT_39301.
Step 2: [Dihydrolipoyllysine-residue succinyltransferase] S-succinyldihydrolipoyllysine <=> Succinyl-CoA + Enzyme N6-(dihydrolipoyl)lysine. Succinyl-CoA + Enzyme N6-(dihydrolipoyl)lysine <=> CoA + [Dihydrolipoyllysine-residue succinyltransferase] S-succinyldihydrolipoyllysine (R02570, EC 2.3.1.61). Catalysed by 2-oxoglutarate dehydrogenase E2 component (dihydrolipoamide succinyltransferase): MONBRDRAFT_21129.
Step 3: Enzyme N6-(dihydrolipoyl)lysine <=> Enzyme N6-(lipoyl)lysine. Enzyme N6-(dihydrolipoyl)lysine + NAD+ <=> Enzyme N6-(lipoyl)lysine + NADH + H+ (R07618, EC 1.8.1.4). Catalysed by dihydrolipoyl dehydrogenase: MONBRDRAFT_38992.
Step 4: Succinyl-CoA <=> Succinate. GTP + Succinate + CoA <=> GDP + Orthophosphate + Succinyl-CoA (R00432, EC 6.2.1.4). Catalysed by succinyl-CoA synthetase alpha subunit: MONBRDRAFT_16401; succinyl-CoA synthetase beta subunit: MONBRDRAFT_21309, MONBRDRAFT_20070. Alternatively: ITP + Succinate + CoA <=> IDP + Orthophosphate + Succinyl-CoA (R00727, EC 6.2.1.4). Catalysed by succinyl-CoA synthetase alpha subunit: MONBRDRAFT_16401; succinyl-CoA synthetase beta subunit: MONBRDRAFT_21309, MONBRDRAFT_20070.
Step 5: Succinate <=> Fumarate. Quinone + Succinate <=> Hydroquinone + Fumarate (R02164, EC 1.3.5.1). Catalysed by succinate dehydrogenase (ubiquinone) flavoprotein subunit: MONBRDRAFT_33571; succinate dehydrogenase (ubiquinone) iron-sulfur subunit: MONBRDRAFT_33413; succinate dehydrogenase (ubiquinone) cytochrome b560 subunit: MONBRDRAFT_36951; succinate dehydrogenase (ubiquinone) membrane anchor subunit: MONBRDRAFT_32293.
Step 6: Fumarate <=> (S)-Malate. (S)-Malate <=> Fumarate + H2O (R01082, EC 4.2.1.2). Catalysed by fumarate hydratase, class I: MONBRDRAFT_37063; fumarate hydratase, class II: MONBRDRAFT_9875.
Step 7: (S)-Malate <=> Oxaloacetate. (S)-Malate + NAD+ <=> Oxaloacetate + NADH + H+ (R00342, EC 1.1.1.37). Catalysed by malate dehydrogenase: MONBRDRAFT_15806, MONBRDRAFT_39154; malate dehydrogenase: MONBRDRAFT_38523.

Reaction sequence 2:
Step 1: Pyruvate + Thiamin diphosphate => 2-(alpha-Hydroxyethyl)thiamine diphosphate. Pyruvate + Thiamin diphosphate <=> 2-(alpha-Hydroxyethyl)thiamine diphosphate + CO2 (R00014, EC 1.2.4.1). Catalysed by pyruvate dehydrogenase E1 component subunit alpha: MONBRDRAFT_32589; pyruvate dehydrogenase E1 component subunit beta: MONBRDRAFT_12039.
Step 2: 2-(alpha-Hydroxyethyl)thiamine diphosphate + Enzyme N6-(lipoyl)lysine <=> [Dihydrolipoyllysine-residue acetyltransferase] S-acetyldihydrolipoyllysine + Thiamin diphosphate (R03270, EC 1.2.4.1). Catalysed by pyruvate dehydrogenase E1 component subunit alpha: MONBRDRAFT_32589; pyruvate dehydrogenase E1 component subunit beta: MONBRDRAFT_12039.
Step 3: [Dihydrolipoyllysine-residue acetyltransferase] S-acetyldihydrolipoyllysine <=> Acetyl-CoA + Enzyme N6-(dihydrolipoyl)lysine. Acetyl-CoA + Enzyme N6-(dihydrolipoyl)lysine <=> CoA + [Dihydrolipoyllysine-residue acetyltransferase] S-acetyldihydrolipoyllysine (R02569, EC 2.3.1.12). Catalysed by pyruvate dehydrogenase E2 component (dihydrolipoyllysine-residue acetyltransferase): MONBRDRAFT_37222.
- Alternative to steps 1-3: Pyruvate => Acetyl-CoA. Pyruvate + CoA + NAD+ <=> Acetyl-CoA + CO2 + NADH + H+ (R00209, EC 1.2.1.104). Catalysed by pyruvate dehydrogenase E1 component subunit alpha: MONBRDRAFT_32589; pyruvate dehydrogenase E1 component subunit beta: MONBRDRAFT_12039; dihydrolipoyl dehydrogenase: MONBRDRAFT_38992; pyruvate dehydrogenase E2 component (dihydrolipoyllysine-residue acetyltransferase): MONBRDRAFT_37222.
Step 4: Enzyme N6-(dihydrolipoyl)lysine <=> Enzyme N6-(lipoyl)lysine. Reaction R07618 (MONBRDRAFT_38992), as in step 3 of reaction sequence 1.

Reaction sequence 3 (genes listed for only part of it):
Step 1: Acetyl-CoA + Oxaloacetate <=> Citrate. Reaction R00351. No gene is listed for this step.
Step 2: Citrate <=> Isocitrate. Citrate <=> cis-Aconitate + H2O (R01325, EC 4.2.1.3). Catalysed by aconitate hydratase: MONBRDRAFT_37734, MONBRDRAFT_25953. Then: Isocitrate <=> cis-Aconitate + H2O (R01900, EC 4.2.1.3). Catalysed by aconitate hydratase: MONBRDRAFT_37734, MONBRDRAFT_25953. Alternatively: Citrate <=> Isocitrate (R01324, EC 4.2.1.3). Catalysed by aconitate hydratase: MONBRDRAFT_37734, MONBRDRAFT_25953.
Step 3: Isocitrate => 2-Oxoglutarate. Isocitrate + NADP+ <=> Oxalosuccinate + NADPH + H+ (R01899, EC 1.1.1.42). Catalysed by isocitrate dehydrogenase: MONBRDRAFT_31232. Then: Oxalosuccinate <=> 2-Oxoglutarate + CO2 (R00268, EC 1.1.1.42). Catalysed by isocitrate dehydrogenase: MONBRDRAFT_31232. Alternatively: Isocitrate + NADP+ <=> 2-Oxoglutarate + CO2 + NADPH + H+ (R00267, EC 1.1.1.42). Catalysed by isocitrate dehydrogenase: MONBRDRAFT_31232. Alternatively: Isocitrate + NAD+ <=> 2-Oxoglutarate + CO2 + NADH + H+ (R00709, EC 1.1.1.41). Catalysed by isocitrate dehydrogenase (NAD+): MONBRDRAFT_19354, MONBRDRAFT_6048, MONBRDRAFT_37916.
Step 4: 2-Oxoglutarate + Enzyme N6-(lipoyl)lysine => [Dihydrolipoyllysine-residue succinyltransferase] S-succinyldihydrolipoyllysine. Reaction R00621 (MONBRDRAFT_39301), as in step 1 of reaction sequence 1. Then: Reaction R03316 (MONBRDRAFT_39301), as in step 1 of reaction sequence 1. Alternatively: Reaction R01700 (MONBRDRAFT_39301), as in step 1 of reaction sequence 1.
Step 5: [Dihydrolipoyllysine-residue succinyltransferase] S-succinyldihydrolipoyllysine <=> Succinyl-CoA + Enzyme N6-(dihydrolipoyl)lysine. Reaction R02570 (MONBRDRAFT_21129), as in step 2 of reaction sequence 1.
Step 6: Enzyme N6-(dihydrolipoyl)lysine <=> Enzyme N6-(lipoyl)lysine. Reaction R07618 (MONBRDRAFT_38992), as in step 3 of reaction sequence 1.
Step 7: Succinyl-CoA <=> Succinate. Reaction R00432 (MONBRDRAFT_16401, MONBRDRAFT_21309, MONBRDRAFT_20070), as in step 4 of reaction sequence 1. Alternatively: Reaction R00727 (MONBRDRAFT_16401, MONBRDRAFT_21309, MONBRDRAFT_20070), as in step 4 of reaction sequence 1.
Step 8: Succinate <=> Fumarate. Reaction R02164 (MONBRDRAFT_33571, MONBRDRAFT_33413, MONBRDRAFT_36951, MONBRDRAFT_32293), as in step 5 of reaction sequence 1.
Step 9: Fumarate <=> (S)-Malate. Reaction R01082 (MONBRDRAFT_37063, MONBRDRAFT_9875), as in step 6 of reaction sequence 1.
Step 10: (S)-Malate <=> Oxaloacetate. Reaction R00342 (MONBRDRAFT_15806, MONBRDRAFT_39154, MONBRDRAFT_38523), as in step 7 of reaction sequence 1.

Further reactions:
- Acetyl-CoA + Oxaloacetate <=> Citrate. ATP + Citrate + CoA <=> ADP + Orthophosphate + Acetyl-CoA + Oxaloacetate (R00352, EC 2.3.3.8). Catalysed by ATP citrate (pro-S)-lyase: MONBRDRAFT_35919.
- Oxaloacetate => Phosphoenolpyruvate. ATP + Oxaloacetate <=> ADP + Phosphoenolpyruvate + CO2 (R00341, EC 4.1.1.49). Catalysed by phosphoenolpyruvate carboxykinase (ATP): MONBRDRAFT_18344.
- Pyruvate => Oxaloacetate. ATP + Pyruvate + HCO3- <=> ADP + Orthophosphate + Oxaloacetate (R00344, EC 6.4.1.1). Catalysed by pyruvate carboxylase: MONBRDRAFT_10371.

This pathway is Citrate cycle (TCA cycle) - Monosiga brevicollis.
KEGG pathway mbr00020
Class: Metabolism > Carbohydrate metabolism

Modules complete in this genome:
- Citrate cycle, second carbon oxidation, 2-oxoglutarate => oxaloacetate (M00011)
- Gluconeogenesis, oxaloacetate => fructose-6P (M00003)
- Pyruvate oxidation, pyruvate => acetyl-CoA (M00307)
